Organism: Allosphingosinicella humi. Proteins placed by automatic annotation (unreviewed entries).

Sub-pathway: thiamine phosphate from 4-amino-2-methyl-5-diphosphomethylpyrimidine and 4-methyl-5-(2-phosphoethyl)-thiazole
Step 1 of 1: thiamine phosphate synthase (EC 2.5.1.3). Genes: thiE (DF286_11245, A0A2U2J4V2)
  2-[(2R,5Z)-2-carboxy-4-methylthiazol-5(2H)-ylidene]ethyl phosphate + 4-amino-2-methyl-5-(diphosphooxymethyl)pyrimidine + 2 H(+) = thiamine phosphate + CO2 + diphosphate [RHEA:47844]
  2-(2-carboxy-4-methylthiazol-5-yl)ethyl phosphate + 4-amino-2-methyl-5-(diphosphooxymethyl)pyrimidine + 2 H(+) = thiamine phosphate + CO2 + diphosphate [RHEA:47848]
  4-methyl-5-(2-phosphooxyethyl)-thiazole + 4-amino-2-methyl-5-(diphosphooxymethyl)pyrimidine + H(+) = thiamine phosphate + diphosphate [RHEA:22328]

Sub-pathway: thiamine diphosphate from thiamine phosphate
Step 1 of 1: thiamine-phosphate kinase (EC 2.7.4.16). Genes: thiL (DF286_05275, A0A2U2J1X0)
  thiamine phosphate + ATP = thiamine diphosphate + ADP [RHEA:15913]

Not placed at a step:
Member: phosphomethylpyrimidine synthase (EC 4.1.99.17). Genes: thiC (DF286_02005, A0A2U2J0B8)
  5-amino-1-(5-phospho-beta-D-ribosyl)imidazole + S-adenosyl-L-methionine = 4-amino-2-methyl-5-(phosphooxymethyl)pyrimidine + CO + 5'-deoxyadenosine + formate + L-methionine + 3 H(+) [RHEA:24840]
Other members. Genes: thiD (DF286_03710, A0A2U2J158)

Pathway: thiamine diphosphate biosynthesis (cofactor biosynthesis) in Allosphingosinicella humi.
